Citrate cycle (TCA cycle) - Vibrio tapetis subsp. tapetis
KEGG pathway vta00020
Organism: Vibrio tapetis subsp. tapetis (Prokaryotes > Bacteria > other Gammaproteobacteria > Vibrio)
Projected from a reference pathway through KEGG orthologs, so not all of it need apply to this organism.
Class: Metabolism > Carbohydrate metabolism

The citrate cycle (TCA cycle, Krebs cycle) is an important aerobic pathway for the final steps of the oxidation of carbohydrates and fatty acids. The cycle starts with acetyl-CoA, the activated form of acetate, derived from glycolysis and pyruvate oxidation for carbohydrates and from beta oxidation of fatty acids. The two-carbon acetyl group in acetyl-CoA is transferred to the four-carbon compound of oxaloacetate to form the six-carbon compound of citrate. In a series of reactions two carbons in citrate are oxidized to CO2 and the reaction pathway supplies NADH for use in the oxidative phosphorylation and other metabolic processes. The pathway also supplies important precursor metabolites including 2-oxoglutarate. At the end of the cycle the remaining four-carbon part is transformed back to oxaloacetate. According to the genome sequence data, many organisms seem to lack genes for the full cycle, but contain genes for specific segments.

Citrate cycle (TCA cycle, Krebs cycle) (module M00009, complete in this genome):
1. Acetyl-CoA + Oxaloacetate <=> Citrate. Citrate + CoA <=> Acetyl-CoA + H2O + Oxaloacetate (R00351, EC 2.3.3.1, 2.3.3.5). Catalysed by citrate synthase: gltA (A1272); 2-methylcitrate synthase: prpC (A0779).
2. Citrate <=> Isocitrate. Citrate <=> cis-Aconitate + H2O (R01325, EC 4.2.1.3). Catalysed by aconitate hydratase 2 / 2-methylisocitrate dehydratase: acnB (A0277). Then: Isocitrate <=> cis-Aconitate + H2O (R01900, EC 4.2.1.3). Catalysed by aconitate hydratase 2 / 2-methylisocitrate dehydratase: acnB. Alternatively: Citrate <=> Isocitrate (R01324, EC 4.2.1.3). Catalysed by aconitate hydratase 2 / 2-methylisocitrate dehydratase: acnB.
3. Isocitrate => 2-Oxoglutarate. Isocitrate + NADP+ <=> Oxalosuccinate + NADPH + H+ (R01899, EC 1.1.1.42). Catalysed by isocitrate dehydrogenase: idh (A1657). Then: Oxalosuccinate <=> 2-Oxoglutarate + CO2 (R00268, EC 1.1.1.42). Catalysed by isocitrate dehydrogenase: idh. Alternatively: Isocitrate + NADP+ <=> 2-Oxoglutarate + CO2 + NADPH + H+ (R00267, EC 1.1.1.42). Catalysed by isocitrate dehydrogenase: idh.
4. 2-Oxoglutarate + Enzyme N6-(lipoyl)lysine => [Dihydrolipoyllysine-residue succinyltransferase] S-succinyldihydrolipoyllysine. 2-Oxoglutarate + Thiamin diphosphate <=> 3-Carboxy-1-hydroxypropyl-ThPP + CO2 (R00621, EC 1.2.4.2). Catalysed by 2-oxoglutarate dehydrogenase E1 component: sucA (A1267). Then: 3-Carboxy-1-hydroxypropyl-ThPP + Enzyme N6-(lipoyl)lysine <=> [Dihydrolipoyllysine-residue succinyltransferase] S-succinyldihydrolipoyllysine + Thiamin diphosphate (R03316, EC 1.2.4.2). Catalysed by 2-oxoglutarate dehydrogenase E1 component: sucA. Alternatively: 2-Oxoglutarate + Enzyme N6-(lipoyl)lysine <=> [Dihydrolipoyllysine-residue succinyltransferase] S-succinyldihydrolipoyllysine + CO2 (R01700, EC 1.2.4.2). Catalysed by 2-oxoglutarate dehydrogenase E1 component: sucA.
5. [Dihydrolipoyllysine-residue succinyltransferase] S-succinyldihydrolipoyllysine <=> Succinyl-CoA + Enzyme N6-(dihydrolipoyl)lysine. Succinyl-CoA + Enzyme N6-(dihydrolipoyl)lysine <=> CoA + [Dihydrolipoyllysine-residue succinyltransferase] S-succinyldihydrolipoyllysine (R02570, EC 2.3.1.61). Catalysed by 2-oxoglutarate dehydrogenase E2 component (dihydrolipoamide succinyltransferase): sucB (A1266).
6. Enzyme N6-(dihydrolipoyl)lysine <=> Enzyme N6-(lipoyl)lysine. Enzyme N6-(dihydrolipoyl)lysine + NAD+ <=> Enzyme N6-(lipoyl)lysine + NADH + H+ (R07618, EC 1.8.1.4). Catalysed by dihydrolipoyl dehydrogenase: A2975, lpd (A0259).
7. Succinyl-CoA <=> Succinate. ATP + Succinate + CoA <=> ADP + Orthophosphate + Succinyl-CoA (R00405, EC 6.2.1.5). Catalysed by succinyl-CoA synthetase alpha subunit: sucD (A1264); succinyl-CoA synthetase beta subunit: sucC (A1265).
8. Succinate <=> Fumarate. Quinone + Succinate <=> Hydroquinone + Fumarate (R02164, EC 1.3.5.1). Catalysed by succinate dehydrogenase flavoprotein subunit: sdhA (A1269); succinate dehydrogenase iron-sulfur subunit: sdhB (A1268); succinate dehydrogenase cytochrome b subunit: sdhC (A1271); succinate dehydrogenase membrane anchor subunit: sdhD (A1270); succinate dehydrogenase flavoprotein subunit: frdA (A2828); succinate dehydrogenase iron-sulfur subunit: frdB (A2829); succinate dehydrogenase subunit C: frdC (A2830); succinate dehydrogenase subunit D: frdD (A2831).
9. Fumarate <=> (S)-Malate. (S)-Malate <=> Fumarate + H2O (R01082, EC 4.2.1.2). Catalysed by fumarate hydratase, class I: A0838; fumarate hydratase, class II: fumC (A2889).
10. (S)-Malate <=> Oxaloacetate. (S)-Malate + NAD+ <=> Oxaloacetate + NADH + H+ (R00342, EC 1.1.1.37). Catalysed by malate dehydrogenase: mdh (A0122).

Pyruvate oxidation, pyruvate => acetyl-CoA (module M00307, complete in this genome):
1. Pyruvate + Thiamin diphosphate => 2-(alpha-Hydroxyethyl)thiamine diphosphate. Pyruvate + Thiamin diphosphate <=> 2-(alpha-Hydroxyethyl)thiamine diphosphate + CO2 (R00014, EC 1.2.4.1). Catalysed by pyruvate dehydrogenase E1 component: aceE (A0257).
2. 2-(alpha-Hydroxyethyl)thiamine diphosphate + Enzyme N6-(lipoyl)lysine <=> [Dihydrolipoyllysine-residue acetyltransferase] S-acetyldihydrolipoyllysine + Thiamin diphosphate (R03270, EC 1.2.4.1). Catalysed by pyruvate dehydrogenase E1 component: aceE.
3. [Dihydrolipoyllysine-residue acetyltransferase] S-acetyldihydrolipoyllysine <=> Acetyl-CoA + Enzyme N6-(dihydrolipoyl)lysine. Acetyl-CoA + Enzyme N6-(dihydrolipoyl)lysine <=> CoA + [Dihydrolipoyllysine-residue acetyltransferase] S-acetyldihydrolipoyllysine (R02569, EC 2.3.1.12). Catalysed by pyruvate dehydrogenase E2 component (dihydrolipoyllysine-residue acetyltransferase): aceF (A0258).
- Alternative to steps 1-3: Pyruvate => Acetyl-CoA. Pyruvate + CoA + NAD+ <=> Acetyl-CoA + CO2 + NADH + H+ (R00209, EC 1.2.1.104). Catalysed by pyruvate dehydrogenase E1 component: aceE; dihydrolipoyl dehydrogenase: A2975, lpd; pyruvate dehydrogenase E2 component (dihydrolipoyllysine-residue acetyltransferase): aceF.
4. Enzyme N6-(dihydrolipoyl)lysine <=> Enzyme N6-(lipoyl)lysine. Reaction R07618 (A2975, lpd), as in step 6 of module M00009.

Further reactions:
- Oxaloacetate => Phosphoenolpyruvate. ATP + Oxaloacetate <=> ADP + Phosphoenolpyruvate + CO2 (R00341, EC 4.1.1.49). Catalysed by phosphoenolpyruvate carboxykinase (ATP): pck (A3122).

Compounds on the reference map, across all species:
Pyruvate; Acetyl-CoA; 2-Oxoglutarate; Oxaloacetate; Succinate; Thiamin diphosphate; Phosphoenolpyruvate; Succinyl-CoA; Fumarate; (S)-Malate; Citrate; Isocitrate; cis-Aconitate; 2-(alpha-Hydroxyethyl)thiamine diphosphate; Oxalosuccinate; 3-Carboxy-1-hydroxypropyl-ThPP; Enzyme N6-(lipoyl)lysine; Enzyme N6-(dihydrolipoyl)lysine; [Dihydrolipoyllysine-residue succinyltransferase] S-succinyldihydrolipoyllysine; [Dihydrolipoyllysine-residue acetyltransferase] S-acetyldihydrolipoyllysine

Modules complete in this genome:
- Citrate cycle, first carbon oxidation, oxaloacetate => 2-oxoglutarate (M00010)
- Citrate cycle, second carbon oxidation, 2-oxoglutarate => oxaloacetate (M00011)
- Gluconeogenesis, oxaloacetate => fructose-6P (M00003)
- Citrate cycle (TCA cycle, Krebs cycle) (M00009)
- Pyruvate oxidation, pyruvate => acetyl-CoA (M00307)
- Methylcitrate cycle (M00982)

Related pathways:
- Glycolysis / Gluconeogenesis; Ascorbate and aldarate metabolism; Fatty acid biosynthesis; Fatty acid degradation; Oxidative phosphorylation; Arginine biosynthesis; Alanine, aspartate and glutamate metabolism; Valine, leucine and isoleucine degradation; Tyrosine metabolism; D-Amino acid metabolism; Glyoxylate and dicarboxylate metabolism
